# RNA processing > pre-mRNA splicing > spliceosome-associated non-snRNP factor activities > splicing factor (RSZ21/22)

Organism: Sorghum bicolor
Source: MapMan bin assignment (PLAZA 5.0)

Genes assigned to this bin (3):
- LOC8065435 (serine/arginine-rich splicing factor RSZ21A)
- LOC8082722 (serine/arginine-rich splicing factor RSZ21A)
- LOC110434668 (serine/arginine-rich splicing factor RSZ23-like)

Identifier: 16.2.6.4
Parent bin: RNA processing > pre-mRNA splicing > spliceosome-associated non-snRNP factor activities
